Organism: Sus scrofa

Inferred computationally, by protein orthology, from the curated human pathway; names of forms and residue numbers follow that pathway's proteins.

Steps:

(1) SYK phosphorylates PLCG2 in p-6Y-SYK:p-Y65,Y76-FCER1G:PLCG2
pathogens:CLEC6A,CLEC4E:p-Y65,Y76-FCER1G dimer:p-6Y-SYK:PLCG2 [plasma membrane] + 2 ATP [cytosol] => 2 ADP [cytosol] + pathogens:CLEC6A,CLEC4E:p-Y65,Y76-FCER1G dimer:p-6Y-SYK:p-Y753,Y759-PLCG2 [plasma membrane]
Catalysed by: pathogens:CLEC6A,CLEC4E:p-Y65,Y76-FCER1G dimer:p-6Y-SYK:PLCG2 [plasma membrane], protein tyrosine kinase activity (active unit: p-6Y-SYK) (EC 2.7.10.2)
Where:
  pathogens:CLEC6A,CLEC4E:p-Y65,Y76-FCER1G dimer:p-6Y-SYK:PLCG2 = complex of pathogens:CLEC6A,CLEC4E:p-Y65,Y76-FCER1G dimer:p-6Y-SYK, PLCG2
  pathogens:CLEC6A,CLEC4E:p-Y65,Y76-FCER1G dimer:p-6Y-SYK = complex of Ghost homologue of pathogens:CLEC6A,CLEC4E:p-Y65,Y76-FCER1G dimer, p-6Y-SYK
  p-6Y-SYK: with O4'-phospho-L-tyrosine at 348, O4'-phospho-L-tyrosine at 352, O4'-phospho-L-tyrosine at 525, O4'-phospho-L-tyrosine at 526, O4'-phospho-L-tyrosine at 131, O4'-phospho-L-tyrosine at 323
  pathogens:CLEC6A,CLEC4E:p-Y65,Y76-FCER1G dimer:p-6Y-SYK:p-Y753,Y759-PLCG2 = complex of phospho-PLCG2 {O4'-phospho-L-tyrosine at 753, O4'-phospho-L-tyrosine at 759}, pathogens:CLEC6A,CLEC4E:p-Y65,Y76-FCER1G dimer:p-6Y-SYK
References, PMID: 14656219, 22041900

Genes (2): PLCG2, SYK

Pathway: Dectin-2 family
Reactome R-SSC-5621480

Part of: C-type lectin receptors (CLRs)

References, PMID: 19521399, 19665392, 23606632